One subsystem of EMBL GEMs Rhodothermus marinus DSM 4252, a genome-scale metabolic model of Rhodothermus marinus DSM 4252: 54 reactions and 30 genes.
The model file names no subsystems; reactions are grouped by the subsystem or pathway that their identifiers have in BiGG, VMH, KEGG or MetaCyc, so a group may be only a fragment of its pathway.

reaction | equation | compartment | EC | gene rule | PMID
2 Phosphoglycolate transport inout via proton symport | H+ [extracellular space] + 2-Phosphoglycolate [extracellular space] <=> 2-Phosphoglycolate [cytosol] + H+ [cytosol] | several | - | - | -
4-hydroxy-L-threonine transport | 4-Hydroxy-L-threonine [extracellular space] <=> 4-Hydroxy-L-threonine [periplasm] | several | - | - | -
L arabinitol transport via passive diffusion | L Arabinitol [extracellular space] <=> L Arabinitol [cytosol] | several | - | - | -
Adenosine transport in via proton symport | Adenosine [extracellular space] + H+ [extracellular space] => Adenosine [cytosol] + H+ [cytosol] | several | - | WP_012842910.1 | -
L aspartate reversible transport via proton symport | L-Aspartate [extracellular space] + H+ [extracellular space] <=> L-Aspartate [cytosol] + H+ [cytosol] | several | - | WP_012843462.1 | -
Cadmium transport out via ABC system | ATP [cytosol] + Cadmium [cytosol] + H2O [cytosol] => ADP [cytosol] + H+ [cytosol] + Phosphate [cytosol] + Cadmium [extracellular space] | several | 3.6.3.46 | WP_012844951.1 or WP_041806494.1 | -
Cadminum transport out via antiport | Cadmium [cytosol] + H+ [extracellular space] + Potassium [extracellular space] => H+ [cytosol] + Potassium [cytosol] + Cadmium [extracellular space] | several | - | WP_012843417.1 | -
Oligo-cellulose (6) transport via ABC system | ATP [cytosol] + H2O [cytosol] + Cellulose (n=6 repeating units) [extracellular space] => ADP [cytosol] + H+ [cytosol] + Phosphate [cytosol] + Cellulose (n=6 repeating units) [cytosol] | several | - | - | -
Citrate transport in via Ni complex | Citrate [extracellular space] + H+ [extracellular space] + Nickel [extracellular space] => Citrate [cytosol] + H+ [cytosol] + Nickel [cytosol] | several | - | - | -
Cobalt (Co+2) transport via diffusion (extracellular to cytoplasm) | Co2+ [cytosol] <=> Co2+ [extracellular space] | several | - | WP_012844364.1 | -
Chromate transport out via proton antiport | H+ [extracellular space] + Chromate [cytosol] => H+ [cytosol] + Chromate [extracellular space] | several | - | WP_012844954.1 | -
Copper export via ATPase | ATP [cytosol] + Cu2+ [cytosol] + H2O [cytosol] => ADP [cytosol] + H+ [cytosol] + Phosphate [cytosol] + Cu2+ [extracellular space] | several | 3.6.3.4 | WP_012844941.1 or WP_041806340.1 | -
Cytidine transport in via proton symport | Cytidine [extracellular space] + H+ [extracellular space] => Cytidine [cytosol] + H+ [cytosol] | several | - | WP_012842910.1 | -
D-alanine transport via proton symport | D-Alanine [extracellular space] + H+ [extracellular space] <=> D-Alanine [cytosol] + H+ [cytosol] | several | - | WP_012844146.1 | -
D-serine transport via proton symport | H+ [extracellular space] + D-Serine [extracellular space] <=> H+ [cytosol] + D-Serine [cytosol] | several | - | WP_012844146.1 | -
Iron (II) transport via ABC system | ATP [cytosol] + H2O [cytosol] + Fe2+ [extracellular space] => ADP [cytosol] + Fe2+ [cytosol] + H+ [cytosol] + Phosphate [cytosol] | several | - | WP_012842769.1 or WP_012845053.1 or (WP_012845052.1 and WP_012845053.1) | -
Folate transport via proton simport | H+ [extracellular space] + Folate [extracellular space] <=> H+ [cytosol] + Folate [cytosol] | several | - | - | -
D-fructose transport via PEP:Pyr PTS | Phosphoenolpyruvate [cytosol] + D-Fructose [extracellular space] => D-Fructose 1-phosphate [cytosol] + Pyruvate [cytosol] | several | - | WP_049772358.1 or (WP_012843738.1 and WP_012843739.1 and WP_049772358.1) | -
D galactose transport in via proton symport | D-Galactose [extracellular space] + H+ [extracellular space] => D-Galactose [cytosol] + H+ [cytosol] | several | - | WP_012844568.1 | -
Galactitol transport via PEP:Pyr PTS | Phosphoenolpyruvate [cytosol] + Galactitol [extracellular space] => Galactitol 1-phosphate [cytosol] + Pyruvate [cytosol] | several | - | - | -
D-galacturonate transport via proton symport, reversible | D-Galacturonate [extracellular space] + H+ [extracellular space] <=> D-Galacturonate [cytosol] + H+ [cytosol] | several | - | WP_012843672.1 | -
D-glucuronate transport via proton symport, reversible | D-Glucuronate [extracellular space] + H+ [extracellular space] <=> D-Glucuronate [cytosol] + H+ [cytosol] | several | - | WP_012843672.1 | -
Glucan transport via ATP transporter | ATP [cytosol] + H2O [cytosol] + Beta-1,3/1,4-glucan (Barley, n=6, Glc beta1->3,4 Glc) [extracellular space] => ADP [cytosol] + H+ [cytosol] + Phosphate [cytosol] + Beta-1,3/1,4-glucan (Barley, n=6, Glc beta1->3,4 Glc) [cytosol] | several | - | - | -
Glucan transport via ATP transporter | ATP [cytosol] + H2O [cytosol] + Beta-1,3/1,4-glucan (Barley, n=4, Glc beta1->3,4 Glc) [extracellular space] => ADP [cytosol] + H+ [cytosol] + Phosphate [cytosol] + Beta-1,3/1,4-glucan (Barley, n=4, Glc beta1->3,4 Glc) [cytosol] | several | - | - | -
L glutamate transport via proton symport  reversible | L-Glutamate [extracellular space] + H+ [extracellular space] <=> L-Glutamate [cytosol] + H+ [cytosol] | several | - | WP_012843462.1 | -
Na+/glutamate symport | L-Glutamate [extracellular space] + Sodium [extracellular space] => L-Glutamate [cytosol] + Sodium [cytosol] | several | - | WP_012843462.1 | -
Hexadecanoate transport via proton symport | H+ [periplasm] + Hexadecanoate (n-C16:0) [periplasm] => H+ [cytosol] + Hexadecanoate (n-C16:0) [cytosol] | several | - | WP_012843855.1 | -
Hexanesulfonate transport via ABC system | ATP [cytosol] + H2O [cytosol] + Hexanesulfonate [extracellular space] => ADP [cytosol] + H+ [cytosol] + Phosphate [cytosol] + Hexanesulfonate [cytosol] | several | - | - | -
Mercury transport | Hg2+ [extracellular space] <=> Hg2+ [cytosol] | several | - | WP_012844942.1 | -
Indoleacetaldehyde transport  extracellular | Indole 3 acetaldehyde [cytosol] <=> Indole 3 acetaldehyde [extracellular space] | several | - | - | -
Inositol transport in via proton symport | H+ [extracellular space] + Myo-Inositol [extracellular space] <=> H+ [cytosol] + Myo-Inositol [cytosol] | several | - | - | -
Potassium transport via uniport (facilitated diffusion) | Potassium [extracellular space] => Potassium [cytosol] | several | - | WP_012842561.1 | -
Laminoribiose transport via ABC-transporter | ATP [cytosol] + H2O [cytosol] + Laminaribiose [extracellular space] => ADP [cytosol] + H+ [cytosol] + Phosphate [cytosol] + Laminaribiose [cytosol] | several | - | - | -
Malate HNa lactate antiporter | L-Lactate [cytosol] + Sodium [cytosol] + 2 H+ [extracellular space] + L-Malate [extracellular space] => 2 H+ [cytosol] + L-Malate [cytosol] + L-Lactate [extracellular space] + Sodium [extracellular space] | several | - | WP_012844311.1 | -
Maltotriose transport via ABC system | ATP [cytosol] + H2O [cytosol] + Maltotriose [extracellular space] => ADP [cytosol] + H+ [cytosol] + Maltotriose [cytosol] + Phosphate [cytosol] | several | 3.6.3 | - | -
MAN6P transport inout via proton symport | H+ [extracellular space] + D-Mannose 6-phosphate [extracellular space] <=> H+ [cytosol] + D-Mannose 6-phosphate [cytosol] | several | - | - | -
Magnesium transport in/out via permease (no H+) | Magnesium [extracellular space] => Magnesium [cytosol] | several | - | WP_012844364.1 or WP_041806773.1 | -
Manganese transport via ABC system | ATP [cytosol] + H2O [cytosol] + Mn2+ [extracellular space] => ADP [cytosol] + H+ [cytosol] + Mn2+ [cytosol] + Phosphate [cytosol] | several | 3.6.3.35 | WP_012843777.1 and WP_012843778.1 and WP_012843779.1 and WP_012843780.1 | -
O-antigen unit (O5) translocase | H+ [periplasm] + Undecaprenyl diphosphate galactose-rhamnose-mannose-abequose-acetyl [cytosol] => H+ [cytosol] + Undecaprenyl diphosphate galactose-rhamnose-mannose-abequose-acetyl [periplasm] | several | - | - | -
O-antigen unit (O5) translocase | Undecaprenyl diphosphate galactose-rhamnose-mannose-abequose-acetyl [periplasm] => Undecaprenyl diphosphate galactose-rhamnose-mannose-abequose-acetyl [extracellular space] | several | - | - | -
Phosphate transport via ABC system | ATP [cytosol] + H2O [cytosol] + Phosphate [extracellular space] => ADP [cytosol] + H+ [cytosol] + 2 Phosphate [cytosol] | several | 3.6.3.27 | WP_012844320.1 | -
Inorganic diphosphatase (sodium translocation) | H2O [cytosol] + Sodium [cytosol] + Diphosphate [cytosol] => H+ [cytosol] + 2 Phosphate [cytosol] + Sodium [extracellular space] | several | - | WP_012844901.1 | -
D ribose transport out via ABC system | ATP [cytosol] + H2O [cytosol] + D-Ribose [cytosol] => ADP [cytosol] + H+ [cytosol] + Phosphate [cytosol] + D-Ribose [extracellular space] | several | - | - | -
Sulfate transport in via proton symport | H+ [extracellular space] + Sulfate [extracellular space] => H+ [cytosol] + Sulfate [cytosol] | several | - | WP_012845057.1 | -
Sulfur diffusion | Sulfur [extracellular space] <=> Sulfur [cytosol] | several | - | none (spontaneous) | -
Sulfate transport via ABC system | ATP [cytosol] + H2O [cytosol] + Sulfate [extracellular space] => ADP [cytosol] + H+ [cytosol] + Phosphate [cytosol] + Sulfate [cytosol] | several | 3.6.3.25 | WP_012845057.1 | -
Thymidine transport in via proton symport | H+ [extracellular space] + Thymidine [extracellular space] => H+ [cytosol] + Thymidine [cytosol] | several | - | WP_012842910.1 | -
Thymine transport inout via proton symport | H+ [extracellular space] + Thymine [extracellular space] <=> H+ [cytosol] + Thymine [cytosol] | several | - | - | -
Thiosulfate transport via ABC system | ATP [cytosol] + H2O [cytosol] + Thiosulfate [extracellular space] => ADP [cytosol] + H+ [cytosol] + Phosphate [cytosol] + Thiosulfate [cytosol] | several | 3.6.3.25 | WP_012845057.1 | -
Urate permease | H+ [extracellular space] + Urate [extracellular space] <=> H+ [cytosol] + Urate [cytosol] | several | - | - | -
Xylotriose ABC transport | ATP [cytosol] + H2O [cytosol] + Xylotriose [extracellular space] => ADP [cytosol] + H+ [cytosol] + Phosphate [cytosol] + Xylotriose [cytosol] | several | - | - | -
Oligo-xylan ABC transport | ATP [cytosol] + H2O [cytosol] + Xylan (4 backbone units, 1 glcur side chain) [extracellular space] => ADP [cytosol] + H+ [cytosol] + Phosphate [cytosol] + Xylan (4 backbone units, 1 glcur side chain) [cytosol] | several | - | - | -
Xylobiose ABC transport | ATP [cytosol] + H2O [cytosol] + Xylobiose [extracellular space] => ADP [cytosol] + H+ [cytosol] + Phosphate [cytosol] + Xylobiose [cytosol] | several | - | - | -
Zinc transport out via antiport | Zinc [cytosol] + H+ [extracellular space] + Potassium [extracellular space] => H+ [cytosol] + Potassium [cytosol] + Zinc [extracellular space] | several | - | WP_012843417.1 | -

Subsystem: Transport